Organism: Chiayiivirga flava. Proteins placed by automatic annotation (unreviewed entries).

Sub-pathway: lipid IV(A) from (3R)-3-hydroxytetradecanoyl-[acyl-carrier-protein] and UDP-N-acetyl-alpha-D-glucosamine
Step 1 of 6: acyl-[acyl-carrier-protein]--UDP-N-acetylglucosamine O-acyltransferase (EC 2.3.1.129). Genes: lpxA (HNQ52_002020, A0A7W8G146)
  a (3R)-hydroxyacyl-[ACP] + UDP-N-acetyl-alpha-D-glucosamine = a UDP-3-O-[(3R)-3-hydroxyacyl]-N-acetyl-alpha-D-glucosamine + holo-[ACP] [RHEA:67812]
Step 2 of 6: UDP-3-O-acyl-N-acetylglucosamine deacetylase (EC 3.5.1.108). Genes: lpxC (HNQ52_002341, A0A7W8G042)
  a UDP-3-O-[(3R)-3-hydroxyacyl]-N-acetyl-alpha-D-glucosamine + H2O = a UDP-3-O-[(3R)-3-hydroxyacyl]-alpha-D-glucosamine + acetate [RHEA:67816]
Step 4 of 6: UDP-2,3-diacylglucosamine diphosphatase (EC 3.6.1.54). Genes: lpxH (HNQ52_000838, A0A7W8FYE8)
  UDP-2-N,3-O-bis[(3R)-3-hydroxytetradecanoyl]-alpha-D-glucosamine + H2O = 2-N,3-O-bis[(3R)-3-hydroxytetradecanoyl]-alpha-D-glucosaminyl 1-phosphate + UMP + 2 H(+) [RHEA:25213]
Step 6 of 6: tetraacyldisaccharide 4'-kinase (EC 2.7.1.130). Genes: lpxK (HNQ52_000468, A0A7W8D3T3)
  a lipid A disaccharide + ATP = a lipid IVA + ADP + H(+) [RHEA:67840]

Pathway: lipid IV(A) biosynthesis (glycolipid biosynthesis) in Chiayiivirga flava.
